Organism: Ramlibacter humi. Proteins placed by automatic annotation (unreviewed entries).

Sub-pathway: lipid IV(A) from (3R)-3-hydroxytetradecanoyl-[acyl-carrier-protein] and UDP-N-acetyl-alpha-D-glucosamine
Step 1 of 6: acyl-[acyl-carrier-protein]--UDP-N-acetylglucosamine O-acyltransferase (EC 2.3.1.129). Genes: lpxA (EZ216_02305, A0A4Z0CCZ4)
  a (3R)-hydroxyacyl-[ACP] + UDP-N-acetyl-alpha-D-glucosamine = a UDP-3-O-[(3R)-3-hydroxyacyl]-N-acetyl-alpha-D-glucosamine + holo-[ACP] [RHEA:67812]
Step 2 of 6: UDP-3-O-acyl-N-acetylglucosamine deacetylase (EC 3.5.1.108). Genes: lpxC (EZ216_14820, A0A4Z0BL63)
  a UDP-3-O-[(3R)-3-hydroxyacyl]-N-acetyl-alpha-D-glucosamine + H2O = a UDP-3-O-[(3R)-3-hydroxyacyl]-alpha-D-glucosamine + acetate [RHEA:67816]
Step 4 of 6: UDP-2,3-diacylglucosamine diphosphatase (EC 3.6.1.54). Genes: lpxH (EZ216_06100, A0A4Z0CAM8)
  UDP-2-N,3-O-bis[(3R)-3-hydroxytetradecanoyl]-alpha-D-glucosamine + H2O = 2-N,3-O-bis[(3R)-3-hydroxytetradecanoyl]-alpha-D-glucosaminyl 1-phosphate + UMP + 2 H(+) [RHEA:25213]
Step 6 of 6: tetraacyldisaccharide 4'-kinase (EC 2.7.1.130). Genes: lpxK (EZ216_03800, A0A4Z0C9L0)
  a lipid A disaccharide + ATP = a lipid IVA + ADP + H(+) [RHEA:67840]

Pathway: lipid IV(A) biosynthesis (glycolipid biosynthesis) in Ramlibacter humi.
